Organism: Perca fluviatilis. Proteins placed by automatic annotation (unreviewed entries).

Sub-pathway: 7,8-dihydroneopterin triphosphate from GTP
Step 1 of 1: GTP cyclohydrolase I (EC 3.5.4.16). Genes: PFLUV_G00241820 (A0A6A5ECP8), PFLUV_G00035990 (A0A6A5FMN2)
  GTP + H2O = 7,8-dihydroneopterin 3'-triphosphate + formate + H(+) [RHEA:17473]

Pathway: 7,8-dihydroneopterin triphosphate biosynthesis (cofactor biosynthesis) in Perca fluviatilis.
